# Protein modification > cysteine disulfide formation > endoplasmic reticulum > thiol-disulfide oxidoreductase (ERO)

Organism: Citrus clementina
Source: MapMan bin assignment (PLAZA 5.0)

Genes assigned to this bin (2):
- LOC18051264 (endoplasmic reticulum oxidoreductin-2)
- LOC18049598 (endoplasmic reticulum oxidoreductin-1)

Identifier: 18.12.1.1
Parent bin: Protein modification > cysteine disulfide formation > endoplasmic reticulum
